One subsystem of EMBL GEMs Tateyamaria omphalii DOK1 4, a genome-scale metabolic model of Tateyamaria omphalii DOK1 4: 15 reactions and 10 genes.
The model file names no subsystems; reactions are grouped by the subsystem or pathway that their identifiers have in BiGG, VMH, KEGG or MetaCyc, so a group may be only a fragment of its pathway.

- Acetyl-CoA + L-Homoserine <-> Coenzyme A + O Acetyl L homoserine in the cytosol. Homoserine O trans acetylase (EC 2.3.1.31), encoded by WP_076627474.1 or WP_076627738.1.
- Hydrogen sulfide + O Acetyl L homoserine -> Acetate + H+ + L-Homocysteine in the cytosol. O acetylhomoserine  thiol  lyase (EC 2.5.1.49), encoded by WP_076627738.1.
- S-Adenosyl-L-homocysteine + H2O <-> Adenosine + L-Homocysteine in the cytosol. Adenosylhomocysteinase (EC 3.3.1.1), encoded by WP_076629524.1.
- S-Adenosyl-L-methionine + L-Homocysteine -> S-Adenosyl-L-homocysteine + H+ + L-Methionine in the cytosol. Homocysteine S-methyltransferase (EC 2.1.1.10), encoded by WP_076629780.1.
- ATP + H2O + L-Methionine -> S-Adenosyl-L-methionine + Phosphate + Diphosphate in the cytosol. Methionine adenosyltransferase (EC 2.5.1.6), encoded by WP_076626723.1.
- H2O + L-Methionine -> 2-Oxobutanoate + Ammonium + Methanethiol in the cytosol. Methionine g lyase (EC 4.4.1.11), encoded by WP_076630176.1.
- Hydrogen peroxide + L-Methionine -> H2O + L-Methionine Sulfoxide in the cytosol. Methionine oxidation (spontaneous), spontaneous (no gene).
- L-Methionine Sulfoxide + Reduced thioredoxin -> H2O + L-Methionine + Oxidized thioredoxin in the cytosol. L-methionine-S-oxide reductase (EC 1.8.4.14), encoded by WP_076629673.1 or WP_076629674.1.
- Hydrogen peroxide + L-Methionine -> H2O + L-methionine-R-sulfoxide in the cytosol. Methionine oxidation 2 (spontaneous), spontaneous (no gene).
- L-methionine-R-sulfoxide + Reduced thioredoxin -> H2O + L-Methionine + Oxidized thioredoxin in the cytosol. L-methionine-R-sulfoxide reductase (EC 1.8.4.14), encoded by WP_076629674.1.
- 5-Methyltetrahydrofolate + L-Homocysteine -> H+ + L-Methionine + 5,6,7,8-Tetrahydrofolate in the cytosol. Methionine synthase (EC 2.1.1.13), encoded by WP_076627312.1.
- L-Homoserine + Succinyl-CoA -> Coenzyme A + O-Succinyl-L-homoserine in the cytosol. Homoserine O-succinyltransferase (EC 2.3.1.46), encoded by WP_076627474.1.
- L-Cysteine + O-Succinyl-L-homoserine -> L-Cystathionine + H+ + Succinate in the cytosol. O-succinylhomoserine lyase (L-cysteine) (EC 2.5.1.48), encoded by WP_076627738.1 or WP_076630176.1.
- L-Cystathionine + H2O -> L-Homocysteine + Ammonium + Pyruvate in the cytosol. Cystathionine b-lyase (EC 4.4.1.8), encoded by WP_076627738.1 or WP_076629042.1 or WP_076630176.1.
- Hydrogen sulfide + O-Succinyl-L-homoserine -> H+ + L-Homocysteine + Succinate in the cytosol. O-succinylhomoserine lyase (H2S) (EC 2.5.1.48), encoded by WP_076627738.1.

Subsystem: Methionine Metabolism